MapMan bin: Multi-process regulation > phosphatidylinositol and inositol phosphate system > degradation > phosphoinositide 3-phosphatase (PTEN)
Species: Allium sativum
Database: MapMan bin assignment (PLAZA 5.0)
Identifier: 27.5.2.5
Parent bin: Multi-process regulation > phosphatidylinositol and inositol phosphate system > degradation

Genes assigned to this bin (2):
- Asa1G04449
- Asa4G04700
